Organism: Rattus norvegicus
Source: TargetScanHuman 8.0
Method: default predictions from seed matches in 3' UTRs; a lower score predicts stronger repression; sites lie in this species' sequence aligned to the human 3' UTR, and genes are matched by the human symbol

Cumulative weighted context++ score -0.4 or lower (28):
- Acta1 (actin, alpha 1, skeletal muscle)
- Actl7a (actin-like 7a)
- Aicda (activation-induced cytidine deaminase)
- Arid2 (AT-rich interaction domain 2)
- Cd274 (CD274 molecule)
- Cdx1 (caudal type homeo box 1)
- Cebpb (CCAAT/enhancer binding protein beta)
- Cyb561d1 (cytochrome b561 family, member D1)
- Dhx40 (DEAH-box helicase 40)
- Dync1i1 (dynein cytoplasmic 1 intermediate chain 1)
- Fgf7 (fibroblast growth factor 7)
- Fos (Fos proto-oncogene, AP-1 transcription factor subunit)
- H3f3a (H3.3 histone A)
- Jarid2 (jumonji and AT-rich interaction domain containing 2)
- Myb (MYB proto-oncogene, transcription factor)
- Myo1d (myosin ID)
- Nfe2l2 (NFE2 like bZIP transcription factor 2)
- Rnf123 (ring finger protein 123)
- Sall1 (spalt-like transcription factor 1)
- Sox1 (SRY-box transcription factor 1)
- Spi1 (Spi-1 proto-oncogene)
- Tcf7l2 (transcription factor 7 like 2)
- Tm6sf1 (transmembrane 6 superfamily member 1)
- Tshz3 (teashirt zinc finger homeobox 3)
- Upp2 (uridine phosphorylase 2)
- Wwc1 (WW and C2 domain containing 1)
- Zfp385d (zinc finger protein 385D)
- Zic3 (Zic family zinc finger 3)

Score from -0.4 to -0.2 (87):
- Ikbke (inhibitor of nuclear factor kappa B kinase subunit epsilon)
- Kras (KRAS proto-oncogene, GTPase)
- C8orf44-SGK3
- Olfml3 (olfactomedin-like 3)
- Sdcbp (syndecan binding protein)
- C5orf64
- Etv1 (ETS variant transcription factor 1)
- Hbp1 (HMG-box transcription factor 1)
- Pskh1 (protein serine kinase H1)
- Bach1 (BACH transcriptional regulator 1)
- Ngef (neuronal guanine nucleotide exchange factor)
- Tspan14 (tetraspanin 14)
- Spred1 (sprouty-related, EVH1 domain containing 1)
- Bsdc1 (BSD domain containing 1)
- Csnk1g2 (casein kinase 1, gamma 2)
- Lrp1b (LDL receptor related protein 1B)
- Cnih1 (cornichon family member 1)
- Ms4a1 (membrane spanning 4-domains A1)
- Rspo2 (R-spondin 2)
- Crebrf (CREB3 regulatory factor)
- Meis1 (Meis homeobox 1)
- Fgf13 (fibroblast growth factor 13)
- RP11-195F19.5
- Cxcr2 (C-X-C motif chemokine receptor 2)
- Itk (IL2-inducible T-cell kinase)
- En2 (engrailed homeobox 2)
- C7orf71
- Jade1 (jade family PHD finger 1)
- Nrg3 (neuregulin 3)
- Mbtd1 (mbt domain containing 1)
- C10orf12
- Tbr1 (T-box brain transcription factor 1)
- Smarca4 (SWI/SNF related BAF chromatin remodeling complex subunit ATPase 4)
- Icoslg (inducible T-cell co-stimulator ligand)
- Socs6 (suppressor of cytokine signaling 6)
- Dusp14 (dual specificity phosphatase 14)
- Tab2 (TGF-beta activated kinase 1/MAP3K7 binding protein 2)
- Paxbp1 (PAX3 and PAX7 binding protein 1)
- Cacul1 (CDK2-associated, cullin domain 1)
- Brwd3 (bromodomain and WD repeat domain containing 3)
- Scml2 (Scm polycomb group protein like 2)
- Zdhhc20 (zDHHC palmitoyltransferase 20)
- Hivep2 (HIVEP zinc finger 2)
- Zbtb16 (zinc finger and BTB domain containing 16)
- Vezf1 (vascular endothelial zinc finger 1)
- Lrrc59 (leucine rich repeat containing 59)
- Picalm (phosphatidylinositol binding clathrin assembly protein)
- Ets1 (ETS proto-oncogene 1, transcription factor)
- Inpp5d (inositol polyphosphate-5-phosphatase D)
- Lcorl (ligand dependent nuclear receptor corepressor-like)
- Xkr4 (XK related 4)
- Rap1b (RAP1B, member of RAS oncogene family)
- Csf1r (colony stimulating factor 1 receptor)
- Fam168a (family with sequence similarity 168, member A)
- Nkx3-1 (NK3 homeobox 1)
- Zfp652 (zinc finger protein 652)
- Scg2 (secretogranin II)
- C3orf18
- Mef2a (myocyte enhancer factor 2a)
- Satb1 (SATB homeobox 1)
- Dcun1d3 (defective in cullin neddylation 1 domain containing 3)
- Tmem33 (transmembrane protein 33)
- Trim44 (tripartite motif-containing 44)
- Rps6ka3 (ribosomal protein S6 kinase A3)
- Mgp (matrix Gla protein)
- Atxn1l (ataxin 1 like)
- Rgp1 (RGP1 partner of RAB6A GEF complex)
- KIAA0087
- Map3k10 (mitogen activated protein kinase kinase kinase 10)
- Tp53inp1 (tumor protein p53 inducible nuclear protein 1)
- Hnrnpa3 (heterogeneous nuclear ribonucleoprotein A3)
- Pkia (cAMP-dependent protein kinase inhibitor alpha)
- Socs1 (suppressor of cytokine signaling 1)
- Ubqln2 (ubiquilin 2)
- C8orf4
- Kdm5b (lysine demethylase 5B)
- Gnas (GNAS complex locus)
- Sgk3 (serum/glucocorticoid regulated kinase family, member 3)
- E2f2 (E2F transcription factor 2)
- Rab11fip2 (RAB11 family interacting protein 2)
- Ctla4 (cytotoxic T-lymphocyte-associated protein 4)
- Sox10 (SRY-box transcription factor 10)
- Tcf4 (transcription factor 4)
- Fbxl17 (F-box and leucine-rich repeat protein 17)
- Wbp1l (WW domain binding protein 1-like)
- Rcor1 (REST corepressor 1)
- Pea15 (proliferation and apoptosis adaptor protein 15)

Score weaker than -0.2, or not scored (225):
Nufip2, Zfp703, Midn, Tle4, Myo10, Tomm34, C11orf45, Ago3, Larp4, Rho, Rptor, Letmd1, Cbl, Cep41, Zmym2, Rora, Tada2b, Wee1, Kbtbd2, Rdx, Ttc28, Sp3, Ehf, Ust, Tomm20,
Ctdspl2, Zfp644, Shh, ZNF518B, Lratd1, N4bp1, Trim32, Cops3, Raph1, Phf21b, Rhoq, Ell2, Ywhae, Rcn2, Irf2bp2, Hhip, Arl5b, Nova1, Bag5, Sertad2, Rictor, Brd1, Entpd7, Eefsec, Mier3,
Gsk3b, Dnajb7, Slc38a2, Fgf2, Ptprj, Pam, Mafb, Peg3, Smug1, Sufu, Snap29, Mctp1, Sla, ZNF236, Mxi1, Cacna2d1, C3orf70, Inka2, Sos1, Rheb, Tbc1d15, Stxbp5l, Sim2, Xylt1, Fbxo33,
Cdc42ep1, Zbtb18, Kpna4, F13a1, Aak1, Peli1, Pank1, Usp9x, Clcc1, Tenm3, Fgf9, Pgr, St8sia2, Rab30, Klf3, Etv3, Adam10, Plekhm1, Rreb1, Traf3, Csnk1a1, Prox1, Ebf1, Sox11, Srcap,
Fosl2, KIAA1468, Sema5a, Smndc1, Cacnb4, Ankrd6, C7orf41, Ubl4a, Rnf111, Kpna1, Carhsp1, Zmynd11, Helz, Rps6ka5, Tnik, G3bp2, Bdnf, Kcna1, Etnk2, Arrb2, Dnajb1, Fubp1, Pald1, Kansl1, Bcorl1,
Fto, Abi2, Fxr1, Kdm7a, Smarcad1, Mfhas1, Msh6, Wnk1, Ptar1, Mre11, Pde12, Foxk1, Znrf3, Ckap5, Ahcyl2, C15orf61, Gpm6b, Gdf6, Wnk3, Kdm3a, Fam204a, Bzw1, Eloc, Elavl2, Smad2,
C9orf69, Cyp7b1, Ankfy1, Nfib, Sesn3, Dok6, Pitpnm3, Kiaa0232, Btbd3, Enah, Mylk4, Qki, Ttl, Pkn2, Mark2, Zfp618, Setd7, Mr1, Agap1, Kif26b, Ehd1, Chd8, Cdc73, C11orf30, Rela,
Ywhaz, Vti1a, Vps13b, Mybl1, S1pr1, Nfat5, Grip1, Fbxo11, Med14, Pld5, Zfp248, Pcsk9, Fgf12, Fzd5, Usp48, Cd47, Reps2, Pcdh17, Cab39, Zfp704, Cntn4, Epas1, Chd7, Strn3, Hif1a,
Plag1, Ski, Garem1, Septin11, Nr2f2, Ern1, Lcor, Cdh4, Rapgef4, Apc, Acvr2a, Hs3st3a1, Nbeal1, Card11, Ago4, Kdm2a, Hcfc2, Syvn1, Tfdp2, Stx16, Vps53, Fam135a, Nfia, Mex3b, Tmprss11b

microRNA family: miR-155-5p (seed UAAUGCU)
Members: rno-miR-155-5p UUAAUGCUAAUUGUGAUAGGGGU
